Solute transport
Setaria italica, MapMan bin assignment (PLAZA 5.0)

Identifier: 24
Child terms with annotated genes: Solute transport > primary active transport (205); Solute transport > carrier-mediated transport (987); Solute transport > channels (177); Solute transport > porins (12)

Solute transport > primary active transport (205):
Seita.1G034700, Seita.1G039200, Seita.1G039300, Seita.1G039400, Seita.1G041000, Seita.1G049200, Seita.1G055500, Seita.1G055700, Seita.1G060000, Seita.1G067000, Seita.1G068300, Seita.1G069600, Seita.1G070900, Seita.1G145300, Seita.1G190900, Seita.1G191000, Seita.1G191200, Seita.1G280600, Seita.1G352000, Seita.1G354300, Seita.1G368700, Seita.1G373800, Seita.2G038400, Seita.2G068600, Seita.2G079300,
Seita.2G090300, Seita.2G090500, Seita.2G106700, Seita.2G127900, Seita.2G152000, Seita.2G162400, Seita.2G179600, Seita.2G184800, Seita.2G240500, Seita.2G260700, Seita.2G303900, Seita.2G307900, Seita.2G308100, Seita.2G335300, Seita.2G346100, Seita.2G372200, Seita.2G374400, Seita.3G000700, Seita.3G022000, Seita.3G041800, Seita.3G042300, Seita.3G042600, Seita.3G054200, Seita.3G068300, Seita.3G069700,
Seita.3G079600, Seita.3G111900, Seita.3G116800, Seita.3G159900, Seita.3G160000, Seita.3G160100, Seita.3G169300, Seita.3G193100, Seita.3G202600, Seita.3G249100, Seita.3G260100, Seita.3G274000, Seita.3G299000, Seita.3G370200, Seita.3G406700, Seita.4G018200, Seita.4G047900, Seita.4G051400, Seita.4G053800, Seita.4G066400, Seita.4G147300, Seita.4G166000, Seita.4G181500, Seita.4G185100, Seita.4G185700,
Seita.4G187500, Seita.4G198900, Seita.4G201600, Seita.4G210500, Seita.4G220900, Seita.4G229700, Seita.4G235800, Seita.4G237700, Seita.4G239600, Seita.4G242300, Seita.4G253000, Seita.4G291200, Seita.5G017200, Seita.5G031800, Seita.5G041300, Seita.5G083100, Seita.5G122800, Seita.5G125600, Seita.5G152600, Seita.5G158600, Seita.5G163300, Seita.5G185300, Seita.5G189700, Seita.5G200700, Seita.5G221300,
Seita.5G221500, Seita.5G221600, Seita.5G221700, Seita.5G221900, Seita.5G226500, Seita.5G251300, Seita.5G255200, Seita.5G282700, Seita.5G283000, Seita.5G283500, Seita.5G283600, Seita.5G283700, Seita.5G302200, Seita.5G302300, Seita.5G371100, Seita.5G372800, Seita.5G372900, Seita.5G423800, Seita.5G447100, Seita.5G462100, Seita.5G465100, Seita.5G470000, Seita.6G047800, Seita.6G049400, Seita.6G060200,
Seita.6G060300, Seita.6G090800, Seita.6G128800, Seita.6G135900, Seita.6G136400, Seita.6G136500, Seita.6G190100, Seita.6G201400, Seita.6G214700, Seita.6G234600, Seita.6G253500, Seita.7G029100, Seita.7G032000, Seita.7G035300, Seita.7G039700, Seita.7G039900, Seita.7G040200, Seita.7G043600, Seita.7G044400, Seita.7G048300, Seita.7G048400, Seita.7G060700, Seita.7G076700, Seita.7G076800, Seita.7G090900,
Seita.7G123300, Seita.7G140300, Seita.7G176000, Seita.7G193900, Seita.7G194000, Seita.7G216700, Seita.7G225100, Seita.7G228200, Seita.7G234200, Seita.7G241100, Seita.7G258700, Seita.7G259300, Seita.7G269100, Seita.7G285900, Seita.7G292300, Seita.7G316000, Seita.8G025400, Seita.8G028800, Seita.8G049200, Seita.8G055700, Seita.9G001100, Seita.9G002800, Seita.9G039700, Seita.9G064700, Seita.9G088000,
Seita.9G106400, Seita.9G134900, Seita.9G168300, Seita.9G187700, Seita.9G187800, Seita.9G207500, Seita.9G216300, Seita.9G239300, Seita.9G260800, Seita.9G264000, Seita.9G283100, Seita.9G304200, Seita.9G413700, Seita.9G415300, Seita.9G418300, Seita.9G446600, Seita.9G447200, Seita.9G447400, Seita.9G447700, Seita.9G449100, Seita.9G468000, Seita.9G499900, Seita.9G516100, Seita.9G519900, Seita.9G535000,
Seita.9G543800, Seita.9G554400, Seita.9G563700, Seita.9G574900, Seita.9G579600

Solute transport > carrier-mediated transport (987):
Seita.1G001100, Seita.9G410000, Seita.1G333100, Seita.3G396400, Seita.9G406200, Seita.2G115800, Seita.6G187500, Seita.4G082700, Seita.7G249900, Seita.2G166600, Seita.3G014500, Seita.7G172700, Seita.8G117600, Seita.7G120300, Seita.9G254900, Seita.7G071200, Seita.3G068400, Seita.7G096500, Seita.7G126700, Seita.6G178000, Seita.4G208000, Seita.6G039700, Seita.6G020900, Seita.5G367600, Seita.1G118200,
Seita.1G284100, Seita.8G065700, Seita.7G002100, Seita.1G241300, Seita.8G199100, Seita.5G325700, Seita.2G192700, Seita.2G327100, Seita.6G057000, Seita.3G408000, Seita.4G239700, Seita.2G251700, Seita.2G066400, Seita.5G068000, Seita.6G012100, Seita.9G395600, Seita.3G201000, Seita.7G120200, Seita.4G161300, Seita.1G263000, Seita.9G377200, Seita.1G116000, Seita.7G108900, Seita.2G090200, Seita.6G095000,
Seita.6G173800, Seita.6G252800, Seita.3G243800, Seita.7G260900, Seita.9G466400, Seita.6G224100, Seita.9G150600, Seita.6G001600, Seita.1G175200, Seita.1G284300, Seita.9G512200, Seita.9G113400, Seita.9G071700, Seita.4G140500, Seita.3G224500, Seita.5G156700, Seita.3G034100, Seita.7G204900, Seita.9G222000, Seita.8G208900, Seita.9G293700, Seita.5G464300, Seita.5G449200, Seita.6G221100, Seita.3G127900,
Seita.7G148300, Seita.3G352700, Seita.6G107000, Seita.1G232000, Seita.5G295300, Seita.3G142900, Seita.9G490600, Seita.4G002600, Seita.8G017400, Seita.9G189300, Seita.J004400, Seita.9G574800, Seita.2G090600, Seita.5G418400, Seita.6G078700, Seita.5G214700, Seita.7G040400, Seita.1G147400, Seita.1G135600, Seita.1G379100, Seita.5G449300, Seita.4G032500, Seita.5G250400, Seita.7G232400, Seita.1G045300,
Seita.5G439500, Seita.9G412000, Seita.9G366600, Seita.1G108000, Seita.3G068600, Seita.3G296600, Seita.5G374300, Seita.2G228300, Seita.4G241700, Seita.5G274100, Seita.9G538500, Seita.8G038600, Seita.1G098100, Seita.1G266200, Seita.2G316900, Seita.6G203200, Seita.1G160200, Seita.1G292800, Seita.7G221900, Seita.9G137500, Seita.2G211200, Seita.9G512100, Seita.2G147900, Seita.9G375100, Seita.9G505000,
Seita.9G101800, Seita.3G300700, Seita.5G040700, Seita.6G084400, Seita.1G374900, Seita.5G021200, Seita.9G154400, Seita.7G182800, Seita.9G207700, Seita.9G190100, Seita.9G327900, Seita.5G128400, Seita.2G181200, Seita.5G039200, Seita.1G127900, Seita.6G093700, Seita.5G396400, Seita.9G298100, Seita.9G341200, Seita.9G277500, Seita.5G290200, Seita.7G230400, Seita.3G024600, Seita.2G255300, Seita.7G074700,
Seita.9G477300, Seita.7G125900, Seita.9G030500, Seita.5G449400, Seita.6G230000, Seita.2G333900, Seita.5G090900, Seita.9G052200, Seita.3G077400, Seita.3G409000, Seita.3G296500, Seita.5G442300, Seita.2G174800, Seita.9G546400, Seita.9G305500, Seita.7G330700, Seita.5G003400, Seita.7G308000, Seita.4G012600, Seita.7G324300, Seita.9G485000, Seita.3G390600, Seita.9G477400, Seita.1G379600, Seita.2G166300,
Seita.2G298200, Seita.2G350200, Seita.8G205600, Seita.5G017500, Seita.1G003300, Seita.7G282800, Seita.9G088300, Seita.7G305400, Seita.5G396700, Seita.8G206500, Seita.8G211400, Seita.7G234300, Seita.7G163100, Seita.1G299300, Seita.3G243100, Seita.4G182000, Seita.7G232600, Seita.9G512400, Seita.5G167000, Seita.5G360100, Seita.1G131500, Seita.6G111800, Seita.3G102000, Seita.3G323400, Seita.5G038500,
Seita.2G129100, Seita.1G332300, Seita.2G352700, Seita.1G307200, Seita.6G143300, Seita.3G093300, Seita.5G401000, Seita.7G315700, Seita.2G382100, Seita.5G197100, Seita.3G391600, Seita.9G477200, Seita.8G111500, Seita.3G406500, Seita.9G535200, Seita.5G073800, Seita.4G231500, Seita.8G036600, Seita.4G274900, Seita.3G076900, Seita.8G092400, Seita.3G068700, Seita.2G304200, Seita.9G577200, Seita.2G279600,
Seita.2G167400, Seita.9G043100, Seita.7G043900, Seita.9G348500, Seita.1G115700, Seita.8G018800, Seita.3G357100, Seita.7G120800, Seita.2G289200, Seita.6G125800, Seita.7G312500, Seita.5G415200, Seita.7G074900, Seita.3G235900, Seita.9G488700, Seita.9G311800, Seita.1G360400, Seita.9G489200, Seita.5G214900, Seita.9G476900, Seita.7G082300, Seita.7G282700, Seita.5G047700, Seita.8G080200, Seita.8G021700,
Seita.2G239100, Seita.9G146200, Seita.7G124400, Seita.1G115400, Seita.5G282900, Seita.9G297900, Seita.2G239000, Seita.8G062800, Seita.6G240900, Seita.3G222400, Seita.9G416800, Seita.9G335700, Seita.9G018900, Seita.3G295000, Seita.2G264800, Seita.9G505800, Seita.8G070700, Seita.8G105300, Seita.8G205200, Seita.3G093400, Seita.3G124900, Seita.3G077500, Seita.4G266200, Seita.2G116000, Seita.9G440400,
Seita.4G101500, Seita.5G449500, Seita.2G047900, Seita.4G205500, Seita.1G259600, Seita.9G032300, Seita.6G253400, Seita.9G235900, Seita.9G506300, Seita.6G026600, Seita.1G207000, Seita.5G204000, Seita.7G193300, Seita.9G338100, Seita.6G118800, Seita.9G491600, Seita.2G205100, Seita.6G078900, Seita.3G011200, Seita.3G352100, Seita.6G212900, Seita.9G182500, Seita.5G388000, Seita.9G481000, Seita.8G130200,
Seita.1G115800, Seita.5G185100, Seita.2G249400, Seita.2G086200, Seita.9G011600, Seita.3G193900, Seita.4G281000, Seita.3G206300, Seita.2G209500, Seita.9G377300, Seita.8G130300, Seita.1G254300, Seita.1G296400, Seita.2G081200, Seita.7G116500, Seita.2G362300, Seita.9G302400, Seita.2G238900, Seita.4G005500, Seita.8G203000, Seita.9G288200, Seita.7G329400, Seita.3G231300, Seita.2G368200, Seita.5G397600,
Seita.8G205000, Seita.9G351700, Seita.7G154700, Seita.1G346700, Seita.2G302500, Seita.5G147500, Seita.7G007000, Seita.1G079800, Seita.9G226700, Seita.1G135500, Seita.2G100400, Seita.3G284000, Seita.1G116100, Seita.2G324100, Seita.1G268000, Seita.2G336400, Seita.5G002900, Seita.9G183300, Seita.1G123000, Seita.9G158500, Seita.3G181600, Seita.2G255500, Seita.7G107900, Seita.9G557000, Seita.2G350000,
Seita.5G396900, Seita.2G079100, Seita.9G275000, Seita.9G184400, Seita.6G084500, Seita.3G365700, Seita.3G099400, Seita.3G283100, Seita.5G098800, Seita.9G296800, Seita.5G040300, Seita.1G138500, Seita.5G051800, Seita.5G421600, Seita.9G244700, Seita.9G306000, Seita.1G037900, Seita.3G408800, Seita.9G380200, Seita.7G119800, Seita.1G165200, Seita.1G044200, Seita.7G190900, Seita.4G089000, Seita.9G109900,
Seita.3G243500, Seita.1G118000, Seita.5G198500, Seita.5G195000, Seita.7G132700, Seita.6G092700, Seita.5G396500, Seita.3G387500, Seita.1G371200, Seita.7G309800, Seita.5G397200, Seita.9G183400, Seita.9G026800, Seita.1G286600, Seita.7G173000, Seita.3G350700, Seita.4G259600, Seita.5G364700, Seita.2G032600, Seita.1G057500, Seita.1G204700, Seita.8G047400, Seita.2G167300, Seita.2G238600, Seita.7G230500,
Seita.6G141000, Seita.4G029600, Seita.9G298000, Seita.7G282900, Seita.2G116100, Seita.5G333400, Seita.8G065400, Seita.2G255200, Seita.1G044800, Seita.9G297200, Seita.3G194400, Seita.3G323900, Seita.1G265400, Seita.6G235400, Seita.7G312200, Seita.7G173200, Seita.4G222300, Seita.1G244400, Seita.2G196600, Seita.9G389000, Seita.5G457300, Seita.7G158700, Seita.8G020700, Seita.6G185600, Seita.4G273500,
Seita.5G403300, Seita.7G157200, Seita.9G520900, Seita.8G020600, Seita.1G114900, Seita.3G391700, Seita.8G206300, Seita.7G075000, Seita.9G361300, Seita.5G218600, Seita.6G029500, Seita.9G220000, Seita.5G015100, Seita.9G090100, Seita.3G256900, Seita.8G084200, Seita.5G235800, Seita.5G024400, Seita.2G259500, Seita.J031500, Seita.7G075600, Seita.3G006100, Seita.2G073400, Seita.9G272400, Seita.4G174400,
Seita.7G127400, Seita.9G497200, Seita.4G189600, Seita.7G235500, Seita.1G141800, Seita.1G370700, Seita.2G026700, Seita.7G138300, Seita.2G153000, Seita.8G006000, Seita.2G318900, Seita.1G116200, Seita.3G283500, Seita.7G265500, Seita.7G323000, Seita.1G288200, Seita.2G316400, Seita.8G205800, Seita.6G142200, Seita.5G219700, Seita.3G083700, Seita.2G352200, Seita.6G078400, Seita.8G028700, Seita.9G184500,
Seita.2G189200, Seita.5G387200, Seita.5G400900, Seita.9G276900, Seita.7G082800, Seita.5G396800, Seita.9G187300, Seita.9G297600, Seita.9G009700, Seita.3G215300, Seita.1G346800, Seita.2G189000, Seita.9G478600, Seita.9G569300, Seita.5G387900, Seita.8G005600, Seita.6G027600, Seita.5G025700, Seita.1G315400, Seita.9G328000, Seita.1G254200, Seita.3G357700, Seita.4G140700, Seita.8G106000, Seita.3G083600,
Seita.5G193100, Seita.2G238700, Seita.7G312000, Seita.8G021800, Seita.2G224400, Seita.9G556900, Seita.2G100300, Seita.7G215900, Seita.1G205100, Seita.4G276500, Seita.8G116600, Seita.3G112800, Seita.4G209800, Seita.3G089200, Seita.5G351800, Seita.6G000700, Seita.3G275000, Seita.9G539100, Seita.6G078300, Seita.4G053500, Seita.6G169300, Seita.7G198600, Seita.8G080600, Seita.4G145400, Seita.5G333100,
Seita.2G115900, Seita.5G039100, Seita.1G304000, Seita.6G220500, Seita.1G270500, Seita.9G565500, Seita.1G317400, Seita.9G275500, Seita.5G179900, Seita.8G112400, Seita.1G180200, Seita.5G333300, Seita.9G204700, Seita.5G116100, Seita.9G125700, Seita.1G131100, Seita.5G286900, Seita.5G117600, Seita.9G476800, Seita.7G044500, Seita.2G360700, Seita.3G208000, Seita.4G237500, Seita.7G116300, Seita.9G389100,
Seita.9G243900, Seita.4G046000, Seita.9G506200, Seita.1G297800, Seita.9G240600, Seita.5G365100, Seita.9G075600, Seita.8G020800, Seita.4G005300, Seita.9G122300, Seita.9G540800, Seita.5G428900, Seita.9G511900, Seita.3G254100, Seita.7G148200, Seita.4G015100, Seita.9G471700, Seita.5G359700, Seita.1G041300, Seita.9G238400, Seita.4G106500, Seita.5G206700, Seita.7G273400, Seita.3G231900, Seita.5G461300,
Seita.2G000400, Seita.3G051000, Seita.9G512500, Seita.1G277900, Seita.2G193900, Seita.8G107500, Seita.5G274000, Seita.3G001000, Seita.8G206100, Seita.9G311700, Seita.2G238800, Seita.8G082600, Seita.1G265600, Seita.3G243600, Seita.7G120000, Seita.7G007500, Seita.3G103500, Seita.2G211400, Seita.2G266100, Seita.2G236900, Seita.8G025000, Seita.7G172800, Seita.4G182200, Seita.9G146100, Seita.5G088300,
Seita.6G198100, Seita.8G222300, Seita.1G300600, Seita.9G299100, Seita.1G003400, Seita.5G326800, Seita.5G317900, Seita.3G120500, Seita.5G343800, Seita.5G015400, Seita.3G034000, Seita.9G164600, Seita.3G017800, Seita.9G136100, Seita.1G135700, Seita.6G193400, Seita.9G152700, Seita.7G332700, Seita.7G313600, Seita.5G429600, Seita.2G160200, Seita.1G049500, Seita.3G207700, Seita.1G288300, Seita.6G006000,
Seita.1G216200, Seita.9G504800, Seita.3G319200, Seita.7G284100, Seita.7G124300, Seita.1G028000, Seita.5G191200, Seita.7G205800, Seita.2G335600, Seita.4G098900, Seita.4G227300, Seita.9G250800, Seita.8G252200, Seita.7G298300, Seita.3G082700, Seita.8G004500, Seita.7G287000, Seita.3G405800, Seita.3G243700, Seita.6G109900, Seita.2G222200, Seita.9G314800, Seita.9G103600, Seita.9G538600, Seita.4G138600,
Seita.1G204900, Seita.9G189100, Seita.9G171400, Seita.9G395700, Seita.3G333100, Seita.2G197500, Seita.9G226800, Seita.6G074100, Seita.8G204600, Seita.2G368800, Seita.5G192700, Seita.9G162200, Seita.3G128300, Seita.9G462400, Seita.2G153500, Seita.2G239500, Seita.8G066800, Seita.2G118600, Seita.3G311300, Seita.9G322100, Seita.7G185100, Seita.6G251100, Seita.7G032900, Seita.5G194500, Seita.9G532700,
Seita.7G308400, Seita.1G205000, Seita.2G443800, Seita.5G242900, Seita.1G210500, Seita.1G282400, Seita.9G523900, Seita.9G306500, Seita.1G256100, Seita.2G176800, Seita.3G367300, Seita.4G145800, Seita.7G033100, Seita.2G422800, Seita.3G243200, Seita.3G061500, Seita.7G058800, Seita.3G038800, Seita.1G175000, Seita.9G183000, Seita.7G148400, Seita.9G518700, Seita.7G185000, Seita.2G304800, Seita.9G510000,
Seita.3G275800, Seita.1G003000, Seita.2G427100, Seita.6G043500, Seita.3G405900, Seita.8G008800, Seita.5G214800, Seita.9G388900, Seita.1G171800, Seita.5G384300, Seita.1G116600, Seita.5G243600, Seita.9G554900, Seita.9G455600, Seita.4G055400, Seita.9G188200, Seita.7G148600, Seita.3G351900, Seita.9G275600, Seita.9G579300, Seita.7G323600, Seita.2G368900, Seita.5G230200, Seita.9G182300, Seita.2G239200,
Seita.8G033300, Seita.6G241100, Seita.5G156500, Seita.5G121600, Seita.9G503400, Seita.1G232400, Seita.3G063300, Seita.8G203400, Seita.4G101300, Seita.3G014400, Seita.6G007300, Seita.2G368700, Seita.2G350800, Seita.5G124100, Seita.9G377500, Seita.9G030300, Seita.1G252400, Seita.6G117800, Seita.5G241500, Seita.1G278500, Seita.6G132400, Seita.9G129800, Seita.3G392400, Seita.8G228000, Seita.6G143400,
Seita.7G185900, Seita.2G271100, Seita.3G257800, Seita.3G335000, Seita.5G271200, Seita.2G181500, Seita.3G002900, Seita.7G216100, Seita.2G160100, Seita.6G023200, Seita.5G243200, Seita.1G337100, Seita.2G189300, Seita.7G312300, Seita.2G105800, Seita.4G183800, Seita.5G063700, Seita.2G068300, Seita.9G539200, Seita.9G437700, Seita.3G208100, Seita.8G103700, Seita.9G258000, Seita.2G189100, Seita.1G131000,
Seita.9G030800, Seita.5G428800, Seita.9G297800, Seita.4G165800, Seita.7G177100, Seita.3G049900, Seita.7G261600, Seita.9G057300, Seita.1G271500, Seita.2G348200, Seita.7G102400, Seita.4G006500, Seita.5G098500, Seita.6G186200, Seita.2G302200, Seita.7G221800, Seita.4G182100, Seita.3G151500, Seita.9G291400, Seita.4G138500, Seita.3G325000, Seita.7G056800, Seita.4G006600, Seita.5G192800, Seita.5G424900,
Seita.2G189400, Seita.3G369300, Seita.1G019500, Seita.3G074500, Seita.5G404200, Seita.1G195700, Seita.4G044700, Seita.9G161400, Seita.3G231400, Seita.5G397000, Seita.2G332200, Seita.3G224400, Seita.7G172900, Seita.4G117000, Seita.9G374300, Seita.9G272300, Seita.6G186100, Seita.9G443900, Seita.3G346400, Seita.2G363700, Seita.4G052300, Seita.2G332000, Seita.1G100300, Seita.4G119700, Seita.4G146300,
Seita.2G306400, Seita.5G192900, Seita.7G033300, Seita.3G084000, Seita.3G154400, Seita.9G069900, Seita.5G330500, Seita.3G356700, Seita.7G330900, Seita.9G484300, Seita.6G088400, Seita.5G326900, Seita.3G283000, Seita.1G282300, Seita.5G048000, Seita.9G459100, Seita.9G161200, Seita.3G407100, Seita.5G287500, Seita.2G188900, Seita.9G003100, Seita.2G350400, Seita.6G050500, Seita.3G136000, Seita.1G116500,
Seita.3G406400, Seita.1G228300, Seita.1G370600, Seita.7G220900, Seita.6G150900, Seita.J028900, Seita.7G200400, Seita.9G169900, Seita.7G082700, Seita.3G134500, Seita.5G444100, Seita.1G068700, Seita.8G002000, Seita.5G289700, Seita.5G079300, Seita.9G131100, Seita.7G282600, Seita.1G183000, Seita.9G305600, Seita.1G258200, Seita.2G432200, Seita.2G190500, Seita.9G182600, Seita.2G136100, Seita.2G141700,
Seita.5G351400, Seita.3G002100, Seita.7G047800, Seita.3G086200, Seita.1G254100, Seita.7G007300, Seita.2G267700, Seita.3G004300, Seita.2G278500, Seita.3G223500, Seita.9G238300, Seita.7G075900, Seita.9G262100, Seita.3G356200, Seita.9G321900, Seita.7G082600, Seita.5G029000, Seita.5G001600, Seita.5G449100, Seita.4G263200, Seita.8G018500, Seita.5G145600, Seita.J005200, Seita.9G477000, Seita.2G360800,
Seita.2G336300, Seita.2G112600, Seita.3G243300, Seita.5G148500, Seita.6G114200, Seita.5G019000, Seita.3G236400, Seita.3G068500, Seita.3G151300, Seita.3G244500, Seita.5G441200, Seita.1G054800, Seita.2G421700, Seita.2G350300, Seita.1G030900, Seita.9G556700, Seita.1G118100, Seita.9G183100, Seita.5G351500, Seita.3G045000, Seita.6G149300, Seita.5G098600, Seita.6G205800, Seita.6G142300, Seita.1G264000,
Seita.7G276700, Seita.9G139000, Seita.4G201100, Seita.7G216000, Seita.4G018900, Seita.3G260800, Seita.6G225300, Seita.2G001400, Seita.4G269800, Seita.2G108400, Seita.4G250300, Seita.5G284900, Seita.9G182400, Seita.1G284200, Seita.2G211300, Seita.1G131200, Seita.7G173900, Seita.7G075800, Seita.6G133100, Seita.6G078200, Seita.3G394800, Seita.6G097200, Seita.5G298500, Seita.7G120100, Seita.9G512000,
Seita.5G397100, Seita.5G168000, Seita.9G405700, Seita.6G057300, Seita.7G064200, Seita.3G236600, Seita.3G005500, Seita.7G058900, Seita.3G284700, Seita.6G157400, Seita.5G021600, Seita.8G205100, Seita.6G058300, Seita.9G457100, Seita.3G164400, Seita.3G352300, Seita.9G580400, Seita.7G169400, Seita.3G142800, Seita.3G319400, Seita.4G083300, Seita.7G064100, Seita.3G012800, Seita.5G399700, Seita.2G173200,
Seita.7G037100, Seita.1G092600, Seita.4G241600, Seita.1G316400, Seita.9G028200, Seita.7G147900, Seita.4G223600, Seita.7G175300, Seita.9G548500, Seita.8G215400, Seita.1G224600, Seita.3G102300

Solute transport > channels (177):
Seita.1G009400, Seita.1G014200, Seita.1G014300, Seita.1G020100, Seita.1G025100, Seita.1G113000, Seita.1G189700, Seita.1G210600, Seita.1G231200, Seita.1G237300, Seita.1G240900, Seita.1G241900, Seita.1G259800, Seita.1G259900, Seita.1G264900, Seita.1G266400, Seita.1G269300, Seita.1G272900, Seita.1G307700, Seita.1G318800, Seita.1G336400, Seita.1G345900, Seita.1G346100, Seita.1G346900, Seita.1G372300,
Seita.2G031800, Seita.2G049100, Seita.2G123000, Seita.2G123200, Seita.2G123300, Seita.2G169500, Seita.2G212400, Seita.2G212500, Seita.2G212600, Seita.2G212800, Seita.2G212900, Seita.2G213000, Seita.2G213100, Seita.2G218500, Seita.2G291500, Seita.2G305500, Seita.2G335400, Seita.3G073300, Seita.3G078200, Seita.3G082100, Seita.3G120200, Seita.3G128800, Seita.3G128900, Seita.3G188100, Seita.3G209900,
Seita.3G233000, Seita.3G248900, Seita.3G253400, Seita.3G293100, Seita.3G308500, Seita.3G332600, Seita.3G336200, Seita.3G336400, Seita.3G368700, Seita.3G390700, Seita.3G403000, Seita.4G043800, Seita.4G044500, Seita.4G044600, Seita.4G044900, Seita.4G086200, Seita.4G089800, Seita.4G098700, Seita.4G110300, Seita.4G119200, Seita.4G160700, Seita.4G162600, Seita.4G168400, Seita.4G180100, Seita.4G185000,
Seita.4G195900, Seita.4G260500, Seita.4G260800, Seita.4G260900, Seita.5G000800, Seita.5G007300, Seita.5G007400, Seita.5G007500, Seita.5G012000, Seita.5G017600, Seita.5G148000, Seita.5G176200, Seita.5G189900, Seita.5G231800, Seita.5G244400, Seita.5G260900, Seita.5G270100, Seita.5G283400, Seita.5G288800, Seita.5G298000, Seita.5G323200, Seita.5G333000, Seita.5G333200, Seita.5G341100, Seita.5G359500,
Seita.5G368800, Seita.5G368900, Seita.5G394800, Seita.5G395500, Seita.5G395800, Seita.5G421400, Seita.5G452400, Seita.5G453900, Seita.5G469800, Seita.6G012000, Seita.6G062200, Seita.6G062300, Seita.6G062400, Seita.6G063300, Seita.6G075900, Seita.6G094900, Seita.7G007400, Seita.7G093300, Seita.7G094200, Seita.7G099600, Seita.7G111600, Seita.7G156200, Seita.7G157300, Seita.7G162400, Seita.7G170200,
Seita.7G175600, Seita.7G189500, Seita.7G189600, Seita.7G196700, Seita.7G198000, Seita.7G202000, Seita.7G207100, Seita.7G209200, Seita.7G214000, Seita.7G259800, Seita.7G288300, Seita.7G305600, Seita.8G003900, Seita.8G004000, Seita.8G008600, Seita.8G054900, Seita.8G055000, Seita.8G085300, Seita.8G118200, Seita.9G015600, Seita.9G019500, Seita.9G085500, Seita.9G089200, Seita.9G089400, Seita.9G091900,
Seita.9G097500, Seita.9G110200, Seita.9G138000, Seita.9G142100, Seita.9G156700, Seita.9G193500, Seita.9G202700, Seita.9G208400, Seita.9G219400, Seita.9G268100, Seita.9G306200, Seita.9G316100, Seita.9G337700, Seita.9G355200, Seita.9G422800, Seita.9G483100, Seita.9G530900, Seita.9G535100, Seita.9G541300, Seita.9G547100, Seita.9G547400, Seita.9G561400, Seita.9G561500, Seita.9G571600, Seita.9G576300,
Seita.J003700, Seita.J022100

Solute transport > porins (12):
Seita.1G227800, Seita.1G379300, Seita.2G185300, Seita.3G094900, Seita.3G165300, Seita.5G254700, Seita.5G295200, Seita.9G005400, Seita.9G274000, Seita.9G500700, Seita.9G547300, Seita.9G574400
